# Vitamin B6 metabolism - Georgenia phoenicis
KEGG pathway gpe00750
Organism: Georgenia phoenicis (Prokaryotes > Bacteria > Actinomycetota > Georgenia)
Derived from the reference map by orthology, which does not show that the pathway is active here.
Only part of this genome's gene assignments is listed here.
Class: Metabolism > Metabolism of cofactors and vitamins

Reactions
* D-Ribose 5-phosphate + D-Glyceraldehyde 3-phosphate + L-Glutamine => Pyridoxal phosphate. D-Ribose 5-phosphate + D-Glyceraldehyde 3-phosphate + L-Glutamine <=> Pyridoxal phosphate + L-Glutamate + 3 H2O + Orthophosphate (R10089, EC 4.3.3.6). Catalysed by pyridoxal 5'-phosphate synthase pdxS subunit: pdxS (AA0005_09365).
